Organism: Paenisporosarcina cavernae K2R23-3, genome GCF_003595195.1 (Bacilli); 7 of 27 orthologous groups of one pathway present.

- GspE, Type II secretion system/type IV pilus assembly ATPase GspE/PulE/PilB (COG2804): D3873_RS06590 (WP_162920153.1, 341 aa), D3873_RS07565 (WP_119883494.1, 544 aa)
- GspF, Type II secretion system/type IV pilus membrane platform protein GspF/PulF/PilC (COG1459): D3873_RS06585 (WP_119883304.1, 348 aa), D3873_RS07555 (WP_119883492.1, 402 aa)
- GspL, Type II secretion system/type IV pilus alignment protein GspL/PulL/PilM (COG4972): D3873_RS07545 (WP_162920165.1, 323 aa)
- GspO, Type II secretion system/type IV prepilin peptidase GspO/PulO/PilD (COG1989): D3873_RS07530 (WP_119883488.1, 247 aa)
- GspO, Type II secretion system/type IV prepilin peptidase GspO/PulO/PilD (COG2165): D3873_RS06575 (WP_119883302.1, 141 aa), D3873_RS07580 (WP_119883497.1, 443 aa)
- PilF, Type IV pilus assembly pilotin PilF, contains TPR repeats (COG3063): D3873_RS02175 (WP_119882479.1, 869 aa)
- PilT, Type IV pilus retraction ATPase PilT/PilU (COG2805): D3873_RS07560 (WP_119883493.1, 346 aa)
Not found in this genome: EpsS (COG6003), FimT (COG4970), GspC (COG3031), GspD (COG1450), GspM (COG3166), GspN (COG6001), GspS (COG6002), ComE (COG4796), PulJ (COG4795), PilO (COG3167), FimV (COG3170), PilA (COG4969), PilE (COG4968), PilJ (COG6004), PilV (COG4967), PilW (COG4966), PilX (COG4726), PilY1 (COG3419), PilX2 (COG6006), PilY2 (COG6005)

Pathway or system: Type II secretion/Type IV pili.
